Pathway: Porphyrin metabolism - Salinigranum rubrum
KEGG pathway srub00860
Organism: Salinigranum rubrum (Prokaryotes > Archaea > Methanobacteriota > Salinigranum)
Projected from a reference pathway through KEGG orthologs, so not all of it need apply to this organism.
Class: Metabolism > Metabolism of cofactors and vitamins

Heme biosynthesis, plants and bacteria, glutamate => heme (module M00121, partly present)
1) L-Glutamate => L-Glutamyl-tRNA(Glu). tRNA(Glu) + L-Glutamate + ATP <=> L-Glutamyl-tRNA(Glu) + Diphosphate + AMP (R05578, EC 6.1.1.17). Catalysed by glutamyl-tRNA synthetase: C2R22_12260.
2) L-Glutamyl-tRNA(Glu) => (S)-4-Amino-5-oxopentanoate. L-Glutamyl-tRNA(Glu) + NADPH + H+ <=> (S)-4-Amino-5-oxopentanoate + tRNA(Glu) + NADP+ (R04109, EC 1.2.1.70). Catalysed by glutamyl-tRNA reductase: C2R22_16755.
3) (S)-4-Amino-5-oxopentanoate => 5-Aminolevulinate. 5-Aminolevulinate <=> (S)-4-Amino-5-oxopentanoate (R02272, EC 5.4.3.8). Catalysed by glutamate-1-semialdehyde 2,1-aminomutase: C2R22_20015.
4) 5-Aminolevulinate => Porphobilinogen. 2 5-Aminolevulinate <=> Porphobilinogen + 2 H2O (R00036, EC 4.2.1.24). Catalysed by porphobilinogen synthase: C2R22_19990.
5) Porphobilinogen => Hydroxymethylbilane. 4 Porphobilinogen + H2O <=> Hydroxymethylbilane + 4 Ammonia (R00084, EC 2.5.1.61). Catalysed by hydroxymethylbilane synthase: hemC (C2R22_20035).
6) Hydroxymethylbilane => Uroporphyrinogen III. Reaction R03165. No gene is listed for this step.
7) Uroporphyrinogen III => Coproporphyrinogen III. Reaction R03197. No gene is listed for this step.
8) Coproporphyrinogen III => Protoporphyrinogen IX. Reaction R03220 or R06895. No gene is listed for this step.
9) Protoporphyrinogen IX => Protoporphyrin. Protoporphyrinogen IX + 3 Quinone <=> Protoporphyrin + 3 Hydroquinone (R09489, EC 1.3.5.3). Catalysed by menaquinone-dependent protoporphyrinogen oxidase: C2R22_14625.
10) Protoporphyrin => Heme. Reaction R00310. No gene is listed for this step.

Heme biosynthesis, archaea, siroheme => heme (module M00847, partly present)
1) Siroheme => 12,18-Didecarboxysiroheme. Siroheme <=> 12,18-Didecarboxysiroheme + 2 CO2 (R12000, EC 4.1.1.111). Catalysed by siroheme decarboxylase: C2R22_17055, C2R22_16745.
2) 12,18-Didecarboxysiroheme <=> Fe-coproporphyrin III (R12001). Catalysed by Fe-coproporphyrin III synthase: C2R22_12180.
3) Fe-coproporphyrin III => Heme. Reaction R12002 or R11522. No gene is listed for this step.

Further reactions
  Precorrin 2 => Sirohydrochlorin. Precorrin 2 + NAD+ <=> Sirohydrochlorin + NADH + H+ (R03947, EC 1.3.1.76). Catalysed by precorrin-2 dehydrogenase: C2R22_16750.
  Cobyrinate => Cob(II)yrinate a,c diamide. Cobyrinate + 2 L-Glutamine + 2 ATP + 2 H2O <=> Cob(II)yrinate a,c diamide + 2 L-Glutamate + 2 ADP + 2 Orthophosphate (R05815, EC 6.3.5.11). Catalysed by cobyrinic acid a,c-diamide synthase: C2R22_02860.
  Hydrogenobyrinate => Hydrogenobyrinate a,c diamide. Hydrogenobyrinate + 2 L-Glutamine + 2 ATP + 2 H2O <=> Hydrogenobyrinate a,c diamide + 2 Orthophosphate + 2 L-Glutamate + 2 ADP (R05224, EC 6.3.5.9). Catalysed by cobyrinic acid a,c-diamide synthase: C2R22_02860.
  Cob(II)yrinate a,c diamide => Adenosyl cobyrinate a,c diamide. 2 ATP + 2 Cob(II)yrinate a,c diamide + [Reduced NADPH---hemoprotein reductase] <=> 2 Triphosphate + 2 Adenosyl cobyrinate a,c diamide + [Oxidized NADPH---hemoprotein reductase] (R12184, EC 2.5.1.17). Catalysed by cob(I)alamin adenosyltransferase: C2R22_03855; cob(I)alamin adenosyltransferase: C2R22_02880.
  Adenosyl cobyrinate a,c diamide => Adenosyl cobyrinate hexaamide. Adenosyl cobyrinate a,c diamide + 4 L-Glutamine + 4 ATP + 4 H2O <=> Adenosyl cobyrinate hexaamide + 4 L-Glutamate + 4 Orthophosphate + 4 ADP (R05225, EC 6.3.5.10). Catalysed by adenosylcobyric acid synthase: C2R22_02890.
  Adenosyl cobyrinate hexaamide => Adenosyl cobinamide. ATP + Adenosyl cobyrinate hexaamide + (R)-1-Aminopropan-2-ol <=> ADP + Orthophosphate + Adenosyl cobinamide (R07302, EC 6.3.1.10). Catalysed by adenosylcobinamide-phosphate synthase: cobD (C2R22_02830).
  Adenosyl cobyrinate hexaamide => Adenosyl cobinamide phosphate. Adenosyl cobyrinate hexaamide + D-1-Aminopropan-2-ol O-phosphate + ATP <=> Adenosyl cobinamide phosphate + ADP + Orthophosphate (R06529, EC 6.3.1.10). Catalysed by adenosylcobinamide-phosphate synthase: cobD.
  Cob(I)yrinate a,c diamide => Adenosyl cobyrinate a,c diamide. Cob(I)yrinate a,c diamide + ATP <=> Adenosyl cobyrinate a,c diamide + Triphosphate (R05220, EC 2.5.1.17). Catalysed by cob(I)alamin adenosyltransferase: C2R22_03855; cob(I)alamin adenosyltransferase: C2R22_02880.
  Fe2+ => Fe3+. Oxygen + 4 Fe2+ + 4 H+ <=> 4 Fe3+ + 2 H2O (R00078, EC 1.16.3.1). Catalysed by bacterioferritin: C2R22_18610.
  Heme => Heme O. Heme + H2O + trans,trans-Farnesyl diphosphate <=> Heme O + Diphosphate (R07411, EC 2.5.1.141). Catalysed by heme o synthase: C2R22_06475, cyoE (C2R22_13215).
  Heme O => Heme A. Heme O + H2O + 2 Acceptor <=> Heme A + 2 Reduced acceptor (R07412, EC 1.17.99.9). Catalysed by heme a synthase: C2R22_14155.
  Adenosyl cobinamide => Adenosyl cobyrinate hexaamide. Adenosyl cobyrinate hexaamide + (R)-1-Aminopropan-2-ol <=> Adenosyl cobinamide + H2O (R05226, EC 3.5.1.90). Catalysed by adenosylcobinamide hydrolase: C2R22_02855.
  Cob(I)alamin => Cobamide coenzyme. ATP + Cob(I)alamin <=> Triphosphate + Cobamide coenzyme (R01492, EC 2.5.1.17). Catalysed by cob(I)alamin adenosyltransferase: C2R22_03855; cob(I)alamin adenosyltransferase: C2R22_02880.
  Cobinamide => Adenosyl cobinamide. ATP + Cobinamide <=> Triphosphate + Adenosyl cobinamide (R07268, EC 2.5.1.17). Catalysed by cob(I)alamin adenosyltransferase: C2R22_03855; cob(I)alamin adenosyltransferase: C2R22_02880.
